A KEGG organism pathway
Organism: Clostridium baratii (Prokaryotes > Bacteria > Clostridia > Clostridium)
Derived from the reference map by orthology, which does not show that the pathway is active here.

[Reaction sequence 1 (genes listed for only part of it)]
(1) Pyruvate => (R)-2-Methylmalate. Reaction R07399. No gene is listed for this step.
(2) (R)-2-Methylmalate <=> 2-Methylmaleate. (R)-2-Methylmalate <=> 2-Methylmaleate + H2O (R03896, EC 4.2.1.35). Catalysed by 3-isopropylmalate/(R)-2-methylmalate dehydratase large subunit: leuC (U729_1415); 3-isopropylmalate/(R)-2-methylmalate dehydratase small subunit: leuD (U729_1416).
(3) 2-Methylmaleate <=> D-erythro-3-Methylmalate. 2-Methylmaleate + H2O <=> D-erythro-3-Methylmalate (R03898, EC 4.2.1.35). Catalysed by 3-isopropylmalate/(R)-2-methylmalate dehydratase large subunit: leuC; 3-isopropylmalate/(R)-2-methylmalate dehydratase small subunit: leuD.
(4) D-erythro-3-Methylmalate <=> 2-Oxobutanoate. 2-Oxobutanoate + CO2 + NADH + H+ <=> D-erythro-3-Methylmalate + NAD+ (R00994, EC 1.1.1.85). Catalysed by 3-isopropylmalate dehydrogenase: leuB (U729_1417).

[Further reactions]
* Pyruvate => (S)-2-Acetolactate. (S)-2-Acetolactate + CO2 <=> 2 Pyruvate (R00226, EC 2.2.1.6). Catalysed by acetolactate synthase I/II/III large subunit: ilvB (U729_1419); acetolactate synthase I/III small subunit: ilvN (U729_1413).

[Compounds on the reference map, across all species]
Pyruvate; Acetyl-CoA; L-Glutamate; 2-Oxoglutarate; Acetate; Glyoxylate; Propanoyl-CoA; 2-Oxobutanoate; cis-Aconitate; Itaconate; Itaconyl-CoA; 4-Methylene-L-glutamate; (R)-Acetoin; (3S)-Citramalyl-CoA; 4-Methylene-L-glutamine; Mesaconate; 2-Methylmaleate; trans-Aconitate; (R)-2-Methylmalate; (S)-2-Methylmalate; 2-Hydroxyglutarate; Propanoyl phosphate; L-threo-3-Methylaspartate; (S)-2-Acetolactate; L-erythro-3-Methylmalyl-CoA; 2-Methylfumaryl-CoA; L-threo-3-Methylmalate; Methyloxaloacetate; D-threo-3-Methylmalate; D-erythro-3-Methylmalate; Parapyruvate; 4-Hydroxy-4-methylglutamate; 4-Methylene-2-oxoglutarate; 4-Methyl-L-glutamate; 2-Hydroxyparaconate

Name of this pathway: C5-Branched dibasic acid metabolism - Clostridium baratii
KEGG pathway cbv00660
Class: Metabolism > Carbohydrate metabolism

[Related pathways]
* Glycolysis / Gluconeogenesis; Citrate cycle (TCA cycle); Alanine, aspartate and glutamate metabolism; Valine, leucine and isoleucine biosynthesis; Pyruvate metabolism; Propanoate metabolism; Nicotinate and nicotinamide metabolism
